Organism: [Clostridium] hylemonae DSM 15053. Proteins placed by automatic annotation (unreviewed entries).

Other members. Genes: lspA (CLOHYLEM_04040, C0BW52)

Pathway: lipoprotein biosynthesis (signal peptide cleavage) (protein modification) in [Clostridium] hylemonae DSM 15053.
